# Fructose and mannose metabolism - Borreliella mayonii
KEGG pathway bmay00051
Organism: Borreliella mayonii (Prokaryotes > Bacteria > Spirochaetota > Borreliella)
Genes are placed on KEGG's reference pathway by orthology. The organism may not use every step.
Class: Metabolism > Carbohydrate metabolism

GDP-Man biosynthesis, Fru-6P => GDP-Man (module M01000, partly present):
1. D-Fructose 6-phosphate <=> D-Mannose 6-phosphate. D-Mannose 6-phosphate <=> D-Fructose 6-phosphate (R00772, EC 5.3.1.8). Catalysed by mannose-6-phosphate isomerase: A7X70_02010.
2. D-Mannose 6-phosphate <=> D-Mannose 1-phosphate (R01818, EC 5.4.2.8). Catalysed by phosphomannomutase: A7X70_04205.
3. D-Mannose 1-phosphate => GDP-mannose. Reaction R00885. No gene is listed for this step.

Further reactions:
- D-Fructose 6-phosphate => D-Fructose 1,6-bisphosphate. ATP + D-Fructose 6-phosphate <=> ADP + D-Fructose 1,6-bisphosphate (R00756, EC 2.7.1.11). Catalysed by 6-phosphofructokinase 1: A7X70_03665.
- D-Fructose 6-phosphate <=> D-Fructose 1,6-bisphosphate. Diphosphate + D-Fructose 6-phosphate <=> Orthophosphate + D-Fructose 1,6-bisphosphate (R00764, EC 2.7.1.90). Catalysed by diphosphate-dependent phosphofructokinase: A7X70_00105.
- D-Fructose 1,6-bisphosphate <=> D-Glyceraldehyde 3-phosphate. D-Fructose 1,6-bisphosphate <=> Glycerone phosphate + D-Glyceraldehyde 3-phosphate (R01068, EC 4.1.2.13). Catalysed by fructose-bisphosphate aldolase, class II: A7X70_02210.
- D-Glyceraldehyde 3-phosphate <=> Glycerone phosphate (R01015, EC 5.3.1.1). Catalysed by triosephosphate isomerase (TIM): A7X70_00275.
- D-Fructose 1-phosphate <=> Glycerone phosphate + D-Glyceraldehyde (R02568, EC 4.1.2.13). Catalysed by fructose-bisphosphate aldolase, class II: A7X70_02210.
- D-Fructose 1-phosphate => D-Fructose 1,6-bisphosphate. ATP + D-Fructose 1-phosphate <=> ADP + D-Fructose 1,6-bisphosphate (R13203, EC 2.7.1.56). Catalysed by 1-phosphofructokinase: A7X70_03170.
- D-Fructose => D-Fructose 1-phosphate. Protein N(pi)-phospho-L-histidine + D-Fructose <=> Protein histidine + D-Fructose 1-phosphate (R03232, EC 2.7.1.202). Catalysed by fructose PTS system EIIBC or EIIC component: A7X70_02015, A7X70_03165.
